# Photosynthesis > photophosphorylation > cytochrome b6/f complex > assembly > CCS cytochrome f/c6 maturation system (system II)

Organism: Triticum aestivum
Source: MapMan bin assignment (PLAZA 5.0)

Photosynthesis > photophosphorylation > cytochrome b6/f complex > assembly > CCS cytochrome f/c6 maturation system (system II) > assembly factor (CcsA) (5):
TraesCS3B03G0454100 TraesCS3D03G0385500 TraesCS3D03G0385700 TraesCS4A03G0394100 TraesCS5A03G0670700

Photosynthesis > photophosphorylation > cytochrome b6/f complex > assembly > CCS cytochrome f/c6 maturation system (system II) > assembly factor (Ccs1/CcsB) (3):
LOC123105158, LOC123113448, LOC123122966

Photosynthesis > photophosphorylation > cytochrome b6/f complex > assembly > CCS cytochrome f/c6 maturation system (system II) > assembly factor (Ccs5/CcdA) (1):
LOC123103062

Identifier: 1.1.2.9.2
Parent bin: Photosynthesis > photophosphorylation > cytochrome b6/f complex > assembly
Child terms with annotated genes: Photosynthesis > photophosphorylation > cytochrome b6/f complex > assembly > CCS cytochrome f/c6 maturation system (system II) > assembly factor (CcsA) (5); Photosynthesis > photophosphorylation > cytochrome b6/f complex > assembly > CCS cytochrome f/c6 maturation system (system II) > assembly factor (Ccs1/CcsB) (3); Photosynthesis > photophosphorylation > cytochrome b6/f complex > assembly > CCS cytochrome f/c6 maturation system (system II) > assembly factor (Ccs5/CcdA) (1)
